A KEGG organism pathway
Organism: Nocardia brasiliensis (Prokaryotes > Bacteria > Actinomycetota > Nocardia)
The steps and any description are KEGG's general ones. This genome's genes are matched to them by orthology.

[Reactions]
- Cephalosporin C => (7R)-7-(5-Carboxy-5-oxopentanoyl)aminocephalosporinate. Cephalosporin C + H2O + Oxygen <=> (7R)-7-(5-Carboxy-5-oxopentanoyl)aminocephalosporinate + Ammonia + Hydrogen peroxide (R07400, EC 1.4.3.3). Catalysed by D-amino-acid oxidase: O3I_030390.
- Penicillin => 6-Aminopenicillanate. Penicillin + H2O <=> Carboxylate + 6-Aminopenicillanate (R02170, EC 3.5.1.11). Catalysed by penicillin G amidase: O3I_007915.
- Penicillin => Penicilloic acid. Penicillin + H2O <=> Penicilloic acid (R06363, EC 3.5.2.6). Catalysed by beta-lactamase class A: O3I_001635, O3I_017135, O3I_036410.

The pathway described above: Penicillin and cephalosporin biosynthesis - Nocardia brasiliensis
KEGG pathway nbr00311
Class: Metabolism > Biosynthesis of other secondary metabolites
